Phytohormones > cytokinin
Cyanidioschyzon merolae, MapMan bin assignment (Mercator4 X4, Ensembl Plants 39)

Identifier: 11.4
Parent bin: Phytohormones
Child terms with annotated genes: Phytohormones > cytokinin > synthesis (2)

Phytohormones > cytokinin > synthesis (2):
CYME_CMH205C, CYME_CMQ414C
